Organism: Zoysia japonica ssp. nagirizaki
Source: MapMan bin assignment (PLAZA 5.0)

Genes assigned to this bin (1):
- Zjn_sc00105.1.g00860.1.sm.mkhc

MapMan bin: Protein biosynthesis > ribosome biogenesis > large ribosomal subunit (LSU) > LSU processome > 60S ribosomal subunit cytoplasmic maturation > ribosome assembly GTPase (LSG1)
Identifier: 17.1.2.2.3.1
Parent bin: Protein biosynthesis > ribosome biogenesis > large ribosomal subunit (LSU) > LSU processome > 60S ribosomal subunit cytoplasmic maturation
